MapMan bin: Protein biosynthesis > ribosome biogenesis > large ribosomal subunit (LSU) > LSU processome > 60S ribosomal subunit cytoplasmic maturation > maturation factor (GDP1)
Species: Selaginella moellendorffii
Database: MapMan bin assignment (PLAZA 5.0)
Identifier: 17.1.2.2.3.7
Parent bin: Protein biosynthesis > ribosome biogenesis > large ribosomal subunit (LSU) > LSU processome > 60S ribosomal subunit cytoplasmic maturation

Genes assigned to this bin (1):
- SMO134G0098
